Vitamins and Cofactor Biosynthesis in Paenibacillus sanguinis 2301083 DSM 16941
Subsystem of EMBL GEMs Paenibacillus sanguinis 2301083 DSM 16941, a genome-scale metabolic model of Paenibacillus sanguinis 2301083 DSM 16941. It holds 5 reactions and 6 genes.
The model file names no subsystems; reactions are grouped by the subsystem or pathway that their identifiers have in BiGG, VMH, KEGG or MetaCyc, so a group may be only a fragment of its pathway.

- Chorismate + H+ + IMP + Phosphoenolpyruvate -> CO2 + 2 Phosphate + Pyruvate + Futalosine in the cytosol. Futalosine synthase, encoded by WP_018751409.1.
- H2O + Futalosine -> Hypoxanthine + De-hypoxanthine futalosine in the cytosol. Futalosine hydrolase (EC 3.2.2.26), encoded by WP_018752505.1.
- 2 S-Adenosyl-L-methionine + 2 Flavodoxin reduced + De-hypoxanthine futalosine -> 2 5'-Deoxyadenosine + 2 Flavodoxin semi oxidized + 2 L-Methionine + Cyclic de-hypoxanthine futalosine in the cytosol. Dehypoxanthinylfutalosine cyclase, encoded by WP_018753079.1 or WP_026263636.1.
- Cyclic de-hypoxanthine futalosine -> 1,4-Dihydroxy-2-naphthoate + D-Glyceraldehyde in the cytosol. 1,4-dihydroxy-6-naphthoate synthase, encoded by WP_018752504.1.
- D-4'-Phosphopantothenate + CTP + L-Cysteine -> N-((R)-4-Phosphopantothenoyl)-L-cysteine + CDP + H+ + Phosphate in the cytosol. Phosphopantothenate-cysteine ligase (EC 6.3.2.5), encoded by WP_018751579.1.

Genes: WP_018752504.1, WP_018753079.1, WP_026263636.1, WP_018752505.1, WP_018751409.1, WP_018751579.1